Cyanoamino acid metabolism in Nocardia asiatica NBRC 100129
Subsystem of 1206721.4 (emmamglass/ProbioticsAndWomensHealth), a genome-scale metabolic model of Nocardia asiatica NBRC 100129. It holds 3 reactions and 9 genes.
The model file names no subsystems; reactions are grouped by the subsystem or pathway that their identifiers have in BiGG, VMH, KEGG or MetaCyc, so a group may be only a fragment of its pathway.
Identifiers like nah:F5544_42395 are KEGG genes, often of other species, which seem to stand in for this genome's matching genes.

1. (R)-Prunasin beta-D-glucohydrolase (rxn15343_c), EC 3.2.1.118
   H2O + (R)-Prunasin <-> Mandelonitrile + ALPHA-D-GLUCOSE  (cytosol)
   Genes: nah:F5544_42395 or mfol:DXT68_14260 or nbr:O3I_041520 or nfa:NFA_29580 or lxy:O159_27230 or now:GBF35_11770

2. amygdalin beta-glucosidase (rxn15387_c), EC 3.2.1.117
   (R)-Prunasin + ALPHA-D-GLUCOSE <-> (R)-Amygdalin + H2O  (cytosol)
   Genes: nah:F5544_42395 or mfol:DXT68_14260 or nbr:O3I_041520 or nfa:NFA_29580 or lxy:O159_27230 or now:GBF35_11770

3. (5-Glutamyl)-peptide:amino-acid 5-glutamyltransferase (rxn02791_c), EC 2.3.2.2
   L-3-Cyanoalanine + L-Glutamate <-> gamma-Glutamyl-beta-cyanoalanine + H2O  (cytosol)
   Genes: noz:DMB37_07115 or roo:G5S37_31785 or amd:AMED_0106